Lipoic acid metabolism - Actinoalloteichus caeruleus
KEGG pathway acau00785
Organism: Actinoalloteichus caeruleus (Prokaryotes > Bacteria > Actinomycetota > Actinoalloteichus)
Projected from a reference pathway through KEGG orthologs, so not all of it need apply to this organism.
Only part of this genome's gene assignments is listed here.
Class: Metabolism > Metabolism of cofactors and vitamins

[Lipoic acid biosynthesis, plants and bacteria, octanoyl-ACP => dihydrolipoyl-E2/H (module M00881, complete in this genome)]
(1) Octanoyl-[acp] => [Lipoyl-carrier protein E2]-N6-octanoyl-L-lysine. Octanoyl-[acp] + Lipoyl-carrier protein E2 <=> [Lipoyl-carrier protein E2]-N6-octanoyl-L-lysine + Acyl-carrier protein (R12427, EC 2.3.1.181). Catalysed by lipoyl(octanoyl) transferase: lipB (ACOJVX_05365).
(2) [Lipoyl-carrier protein E2]-N6-octanoyl-L-lysine => Enzyme N6-(dihydrolipoyl)lysine. [Lipoyl-carrier protein E2]-N6-octanoyl-L-lysine + [Fe-S] cluster scaffold protein carrying a [4Fe-4S]2+ cluster + 2 S-Adenosyl-L-methionine + 2 Reduced [2Fe-2S] ferredoxin + 8 H+ <=> Enzyme N6-(dihydrolipoyl)lysine + [Fe-S] cluster scaffold protein + 2 Hydrogen sulfide + 4 Fe2+ + 2 L-Methionine + 2 5'-Deoxyadenosine + 2 Oxidized [2Fe-2S] ferredoxin (R12423, EC 2.8.1.8). Catalysed by lipoyl synthase: lipA (ACOJVX_05350).
(3) From the substrate of step 1: Octanoyl-[acp] => [Glycine cleavage system H]-N6-octanoyl-L-lysine. Octanoyl-[acp] + Glycine cleavage system H <=> [Glycine cleavage system H]-N6-octanoyl-L-lysine + Acyl-carrier protein (R12428, EC 2.3.1.181). Catalysed by lipoyl(octanoyl) transferase: lipB.
(4) [Glycine cleavage system H]-N6-octanoyl-L-lysine => Dihydrolipoylprotein. [Glycine cleavage system H]-N6-octanoyl-L-lysine + [Fe-S] cluster scaffold protein carrying a [4Fe-4S]2+ cluster + 2 S-Adenosyl-L-methionine + 2 Reduced [2Fe-2S] ferredoxin + 8 H+ <=> Dihydrolipoylprotein + [Fe-S] cluster scaffold protein + 2 Hydrogen sulfide + 4 Fe2+ + 2 L-Methionine + 2 5'-Deoxyadenosine + 2 Oxidized [2Fe-2S] ferredoxin (R12424, EC 2.8.1.8). Catalysed by lipoyl synthase: lipA.

[Glycine cleavage system (module M00621, complete in this genome)]
(1) Glycine + Lipoylprotein <=> [Protein]-S8-aminomethyldihydrolipoyllysine + CO2 (R03425, EC 1.4.4.2). Catalysed by glycine cleavage system P protein (glycine dehydrogenase): gcvP (ACOJVX_15775).
(2) [Protein]-S8-aminomethyldihydrolipoyllysine + Tetrahydrofolate <=> Dihydrolipoylprotein + 5,10-Methylenetetrahydrofolate + Ammonia (R04125, EC 2.1.2.10). Catalysed by glycine cleavage system T protein (aminomethyltransferase): gcvT (ACOJVX_05400).
(3) Dihydrolipoylprotein <=> Lipoylprotein. Dihydrolipoylprotein + NAD+ <=> Lipoylprotein + NADH + H+ (R03815, EC 1.8.1.4). Catalysed by dihydrolipoyl dehydrogenase: lpdA (ACOJVX_05380), lpdA (ACOJVX_17405).
(4) From the substrate of step 2: Glycine + Tetrahydrofolate => Ammonia + 5,10-Methylenetetrahydrofolate. Glycine + Tetrahydrofolate + NAD+ <=> 5,10-Methylenetetrahydrofolate + Ammonia + CO2 + NADH + H+ (R01221, EC 1.4.1.27). Catalysed by glycine cleavage system P protein (glycine dehydrogenase): gcvP; dihydrolipoyl dehydrogenase: lpdA; glycine cleavage system T protein (aminomethyltransferase): gcvT; glycine cleavage system H protein: gcvH (ACOJVX_15800).

[Further reactions]
* Pyruvate + Thiamin diphosphate => 2-(alpha-Hydroxyethyl)thiamine diphosphate. Pyruvate + Thiamin diphosphate <=> 2-(alpha-Hydroxyethyl)thiamine diphosphate + CO2 (R00014, EC 1.2.4.1). Catalysed by pyruvate dehydrogenase E1 component subunit alpha: pdhA (ACOJVX_14000); pyruvate dehydrogenase E1 component: aceE (ACOJVX_05085).
* 2-(alpha-Hydroxyethyl)thiamine diphosphate + Enzyme N6-(lipoyl)lysine <=> [Dihydrolipoyllysine-residue acetyltransferase] S-acetyldihydrolipoyllysine + Thiamin diphosphate (R03270, EC 1.2.4.1). Catalysed by pyruvate dehydrogenase E1 component subunit alpha: pdhA; pyruvate dehydrogenase E1 component: aceE.
* Enzyme N6-(dihydrolipoyl)lysine <=> Enzyme N6-(lipoyl)lysine. Enzyme N6-(dihydrolipoyl)lysine + NAD+ <=> Enzyme N6-(lipoyl)lysine + NADH + H+ (R07618, EC 1.8.1.4). Catalysed by dihydrolipoyl dehydrogenase: lpdA.
* 2-Oxoglutarate + Thiamin diphosphate => 3-Carboxy-1-hydroxypropyl-ThPP. 2-Oxoglutarate + Thiamin diphosphate <=> 3-Carboxy-1-hydroxypropyl-ThPP + CO2 (R00621, EC 1.2.4.2). Catalysed by multifunctional 2-oxoglutarate metabolism enzyme: ACOJVX_21625.
* 3-Carboxy-1-hydroxypropyl-ThPP + Enzyme N6-(lipoyl)lysine <=> [Dihydrolipoyllysine-residue succinyltransferase] S-succinyldihydrolipoyllysine + Thiamin diphosphate (R03316, EC 1.2.4.2). Catalysed by multifunctional 2-oxoglutarate metabolism enzyme: ACOJVX_21625.
* Links Thiamin diphosphate + 3-Methyl-2-oxobutanoic acid and 2-Methyl-1-hydroxypropyl-ThPP. 3-Methyl-2-oxobutanoic acid + Thiamin diphosphate <=> 2-Methyl-1-hydroxypropyl-ThPP + CO2 (R07599, EC 1.2.4.4). Catalysed by 2-oxoisovalerate dehydrogenase E1 component subunit alpha: pdhA (ACOJVX_25410).
* Links 2-Methyl-1-hydroxypropyl-ThPP + Enzyme N6-(lipoyl)lysine and Thiamin diphosphate + [Dihydrolipoyllysine-residue (2-methylpropanoyl)transferase] S-(2-methylpropanoyl)dihydrolipoyllysine. 2-Methyl-1-hydroxypropyl-ThPP + Enzyme N6-(lipoyl)lysine <=> [Dihydrolipoyllysine-residue (2-methylpropanoyl)transferase] S-(2-methylpropanoyl)dihydrolipoyllysine + Thiamin diphosphate (R07600, EC 1.2.4.4). Catalysed by 2-oxoisovalerate dehydrogenase E1 component subunit alpha: pdhA.
* Links Thiamin diphosphate + 4-Methyl-2-oxopentanoate and 3-Methyl-1-hydroxybutyl-ThPP. 4-Methyl-2-oxopentanoate + Thiamin diphosphate <=> 3-Methyl-1-hydroxybutyl-ThPP + CO2 (R07601, EC 1.2.4.4). Catalysed by 2-oxoisovalerate dehydrogenase E1 component subunit alpha: pdhA.
* Links 3-Methyl-1-hydroxybutyl-ThPP + Enzyme N6-(lipoyl)lysine and Thiamin diphosphate + [Dihydrolipoyllysine-residue (2-methylpropanoyl)transferase] S-(3-methylbutanoyl)dihydrolipoyllysine. 3-Methyl-1-hydroxybutyl-ThPP + Enzyme N6-(lipoyl)lysine <=> [Dihydrolipoyllysine-residue (2-methylpropanoyl)transferase] S-(3-methylbutanoyl)dihydrolipoyllysine + Thiamin diphosphate (R07602, EC 1.2.4.4). Catalysed by 2-oxoisovalerate dehydrogenase E1 component subunit alpha: pdhA.
* Links Thiamin diphosphate + (S)-3-Methyl-2-oxopentanoic acid and 2-Methyl-1-hydroxybutyl-ThPP. (S)-3-Methyl-2-oxopentanoic acid + Thiamin diphosphate <=> 2-Methyl-1-hydroxybutyl-ThPP + CO2 (R07603, EC 1.2.4.4). Catalysed by 2-oxoisovalerate dehydrogenase E1 component subunit alpha: pdhA.
* Links 2-Methyl-1-hydroxybutyl-ThPP + Enzyme N6-(lipoyl)lysine and Thiamin diphosphate + [Dihydrolipoyllysine-residue (2-methylpropanoyl)transferase] S-(2-methylbutanoyl)dihydrolipoyllysine. 2-Methyl-1-hydroxybutyl-ThPP + Enzyme N6-(lipoyl)lysine <=> [Dihydrolipoyllysine-residue (2-methylpropanoyl)transferase] S-(2-methylbutanoyl)dihydrolipoyllysine + Thiamin diphosphate (R07604, EC 1.2.4.4). Catalysed by 2-oxoisovalerate dehydrogenase E1 component subunit alpha: pdhA.
* [Dihydrolipoyllysine-residue succinyltransferase] S-succinyldihydrolipoyllysine => Succinyl-CoA + Enzyme N6-(dihydrolipoyl)lysine. Succinyl-CoA + Enzyme N6-(dihydrolipoyl)lysine <=> CoA + [Dihydrolipoyllysine-residue succinyltransferase] S-succinyldihydrolipoyllysine (R02570, EC 2.3.1.61). Catalysed by multifunctional 2-oxoglutarate metabolism enzyme: ACOJVX_21625.

[Modules complete in this genome]
* Glycine cleavage system (M00621)
* Lipoic acid biosynthesis, plants and bacteria, octanoyl-ACP => dihydrolipoyl-E2/H (M00881)
